One subsystem of EMBL GEMs Bartonella apis BBC0122, a genome-scale metabolic model of Bartonella apis BBC0122: 8 reactions and 8 genes.
The model file names no subsystems; reactions are grouped by the subsystem or pathway that their identifiers have in BiGG, VMH, KEGG or MetaCyc, so a group may be only a fragment of its pathway.

1. Acetate kinase, EC 2.7.2.15
   Acetate + ATP ⇌ Acetyl phosphate + ADP  (cytosol)
   Genes: WP_077994099.1

2. Phosphotransacetylase, EC 2.3.1.8
   Acetyl-CoA + Phosphate ⇌ Acetyl phosphate + CoA  (cytosol)
   Genes: WP_077994100.1

3. Acetyl-CoA synthetase, EC 6.2.1.1
   Acetate + ATP + CoA → Acetyl-CoA + AMP + Diphosphate  (cytosol)
   Genes: WP_077994096.1

4. Succinyl-CoA:acetate CoA transferase, EC 2.8.3.18
   Acetate + Succinyl-CoA ⇌ Acetyl-CoA + Succinate  (cytosol)
   Genes: WP_077993302.1

5. Aldose reductase (acetol)
   Acetol + H+ + NADPH → (S)-Propane-1,2-diol + NADP+  (cytosol)

6. Oxaloacetate decarboxylase, EC 4.1.1.3
   H+ + Oxaloacetate → CO2 + Pyruvate  (cytosol)
   Genes: WP_077993727.1

7. Alcohol dehydrogenase  reverse rxn  acetaldehyde   ethanol, EC 1.1.1.71
   Acetaldehyde + H+ + NADH → Ethanol + NAD+  (cytosol)
   Genes: WP_077992240.1 or WP_077992885.1

8. Alcohol dehydrogenase (ethanol), EC 1.1.1.71
   Ethanol + NAD+ ⇌ Acetaldehyde + H+ + NADH  (cytosol)
   Genes: WP_077991259.1 or WP_077992240.1 or WP_077992885.1

Subsystem: Pyruvate metabolism